Phenylalanine, tyrosine and tryptophan biosynthesis - Candidatus Tremblaya phenacola
KEGG pathway tpj00400
Organism: Candidatus Tremblaya phenacola (Prokaryotes > Bacteria > Betaproteobacteria > Tremblayella)
The steps and any description are KEGG's general ones. This genome's genes are matched to them by orthology.
Class: Metabolism > Amino acid metabolism

[Shikimate pathway, phosphoenolpyruvate + erythrose-4P => chorismate (module M00022, complete in this genome)]
1) Phosphoenolpyruvate + D-Erythrose 4-phosphate => 2-Dehydro-3-deoxy-D-arabino-heptonate 7-phosphate. Phosphoenolpyruvate + D-Erythrose 4-phosphate + H2O <=> 2-Dehydro-3-deoxy-D-arabino-heptonate 7-phosphate + Orthophosphate (R01826, EC 2.5.1.54). Catalysed by 3-deoxy-7-phosphoheptulonate synthase: aroG (TPPAVE_029).
2) 2-Dehydro-3-deoxy-D-arabino-heptonate 7-phosphate => 3-Dehydroquinate. 2-Dehydro-3-deoxy-D-arabino-heptonate 7-phosphate <=> 3-Dehydroquinate + Orthophosphate (R03083, EC 4.2.3.4). Catalysed by 3-dehydroquinate synthase: aroB (TPPAVE_146).
3) 3-Dehydroquinate <=> 3-Dehydroshikimate. 3-Dehydroquinate <=> 3-Dehydroshikimate + H2O (R03084, EC 4.2.1.10). Catalysed by 3-dehydroquinate dehydratase II: aroD (TPPAVE_126).
4) 3-Dehydroshikimate <=> Shikimate. Shikimate + NADP+ <=> 3-Dehydroshikimate + NADPH + H+ (R02413, EC 1.1.1.25). Catalysed by shikimate dehydrogenase: aroE (TPPAVE_125).
5) Shikimate => Shikimate 3-phosphate. ATP + Shikimate <=> ADP + Shikimate 3-phosphate (R02412, EC 2.7.1.71). Catalysed by shikimate kinase: aroK (TPPAVE_147).
6) Shikimate 3-phosphate <=> 5-O-(1-Carboxyvinyl)-3-phosphoshikimate. Phosphoenolpyruvate + Shikimate 3-phosphate <=> Orthophosphate + 5-O-(1-Carboxyvinyl)-3-phosphoshikimate (R03460, EC 2.5.1.19). Catalysed by 3-phosphoshikimate 1-carboxyvinyltransferase: aroA (TPPAVE_048).
7) 5-O-(1-Carboxyvinyl)-3-phosphoshikimate => Chorismate. 5-O-(1-Carboxyvinyl)-3-phosphoshikimate <=> Chorismate + Orthophosphate (R01714, EC 4.2.3.5). Catalysed by chorismate synthase: aroC (TPPAVE_101).

[Tryptophan biosynthesis, chorismate => tryptophan (module M00023, complete in this genome)]
1) Chorismate => Anthranilate. Chorismate + Ammonia <=> Anthranilate + Pyruvate + H2O (R00985, EC 4.1.3.27). Catalysed by anthranilate synthase component I: trpE (TPPAVE_083); anthranilate synthase component II: trpG (TPPAVE_082). Alternatively: Chorismate + L-Glutamine <=> Anthranilate + Pyruvate + L-Glutamate (R00986, EC 4.1.3.27). Catalysed by anthranilate synthase component I: trpE; anthranilate synthase component II: trpG.
2) Anthranilate <=> N-(5-Phospho-D-ribosyl)anthranilate. N-(5-Phospho-D-ribosyl)anthranilate + Diphosphate <=> Anthranilate + 5-Phospho-alpha-D-ribose 1-diphosphate (R01073, EC 2.4.2.18). Catalysed by anthranilate phosphoribosyltransferase: trpD (TPPAVE_081).
3) N-(5-Phospho-D-ribosyl)anthranilate <=> 1-(2-Carboxyphenylamino)-1-deoxy-D-ribulose 5-phosphate (R03509, EC 5.3.1.24). Catalysed by phosphoribosylanthranilate isomerase: trpF (TPPAVE_005).
4) 1-(2-Carboxyphenylamino)-1-deoxy-D-ribulose 5-phosphate <=> Indoleglycerol phosphate. 1-(2-Carboxyphenylamino)-1-deoxy-D-ribulose 5-phosphate <=> Indoleglycerol phosphate + CO2 + H2O (R03508, EC 4.1.1.48). Catalysed by indole-3-glycerol phosphate synthase: trpC (TPPAVE_080).
5) Indoleglycerol phosphate <=> L-Tryptophan. L-Serine + Indoleglycerol phosphate <=> L-Tryptophan + D-Glyceraldehyde 3-phosphate + H2O (R02722, EC 4.2.1.20). Catalysed by tryptophan synthase alpha chain: trpA (TPPAVE_007); tryptophan synthase beta chain: trpB (TPPAVE_006).

[Further reactions]
- Chorismate <=> Prephenate (R01715, EC 5.4.99.5). Catalysed by chorismate mutase / prephenate dehydratase: pheA (TPPAVE_047).
- Prephenate => Phenylpyruvate. Prephenate <=> Phenylpyruvate + H2O + CO2 (R01373, EC 4.2.1.51). Catalysed by chorismate mutase / prephenate dehydratase: pheA.
- L-Arogenate => L-Phenylalanine. L-Arogenate <=> L-Phenylalanine + H2O + CO2 (R00691, EC 4.2.1.51). Catalysed by chorismate mutase / prephenate dehydratase: pheA.
- Indoleglycerol phosphate <=> Indole. Indoleglycerol phosphate <=> Indole + D-Glyceraldehyde 3-phosphate (R02340, EC 4.2.1.20). Catalysed by tryptophan synthase alpha chain: trpA; tryptophan synthase beta chain: trpB.
- Indole => L-Tryptophan. L-Serine + Indole <=> L-Tryptophan + H2O (R00674, EC 4.2.1.20). Catalysed by tryptophan synthase alpha chain: trpA; tryptophan synthase beta chain: trpB.

[Modules complete in this genome]
- Shikimate pathway, phosphoenolpyruvate + erythrose-4P => chorismate (M00022)
- Tryptophan biosynthesis, chorismate => tryptophan (M00023)
